One subsystem of Path2Models BMID000000140986, a genome-scale metabolic model of Caulobacter sp. (strain K31): 39 reactions and 78 genes.
The model assigns no subsystems; reactions are grouped by the KEGG pathway of their KEGG reaction, so a group may be only a fragment of its pathway. Arrows are two-way because the pipeline did not curate directions.

- H2O + cis-aconitate(3-) ⇌ isocitrate(3-) in the intracellular. isocitrate hydro-lyase (cis-aconitate-forming) (EC 4.2.1.3), encoded by Caul_4990.
- H2O + cis-aconitate(3-) ⇌ citrate in the intracellular. citrate hydro-lyase (cis-aconitate-forming) (EC 4.2.1.3, 4.2.1.4), encoded by Caul_4990 or MetaCyc_GH0Y_5044_MONOMER.
- H2O + acetyl-CoA(4-) + oxaloacetate ⇌ H(+) + CoA + citrate in the intracellular. acetyl-CoA:oxaloacetate C-acetyltransferase (thioester-hydrolysing) (EC 2.3.3.1, 2.3.3.3, 4.1.3.7), encoded by Caul_0483 or Caul_2787 or Caul_4948 or Caul_4949 or Caul_1878 or Caul_5000 or MetaCyc_GH0Y_5002_MONOMER or MetaCyc_GH0Y_2804_MONOMER or MetaCyc_GH0Y_5001_MONOMER.
- CoA + acetoacetyl-CoA(4-) ⇌ 2 acetyl-CoA(4-) in the intracellular. Acetyl-CoA:acetyl-CoA C-acetyltransferase (EC 2.3.1.16, 2.3.1.9), encoded by Caul_0126 or Caul_1001 or Caul_1270 or Caul_1696 or Caul_1953 or Caul_2916 or Caul_3311 or Caul_3619 or Caul_4010 or Caul_4515 or Caul_4519 or Caul_4752 or Caul_5144.
- acetyl-CoA(4-) + glyoxylate ⇌ (S)-malyl-CoA in the intracellular. (3S)-3-carboxy-3-hydroxypropanoyl-CoA glyoxylate-lyase (acetyl-CoA-forming) (EC 4.1.3.24), encoded by Caul_0731.
- H(+) + L-glutamine zwitterion + ADP + phosphate ⇌ NH4(+) + ATP + L-glutamate in the intracellular. L-Glutamate:ammonia ligase (ADP-forming) (EC 6.3.1.2), encoded by Caul_2853 or Caul_3944 or Caul_3952 or Caul_4564 or MetaCyc_GH0Y_2875_MONOMER or MetaCyc_GH0Y_4001_MONOMER.
- formate + L-glutamate ⇌ N-formyl-L-glutamate(2-) + H2O in the intracellular. N-Formyl-L-glutamate amidohydrolase (EC 3.5.1.68), encoded by MetaCyc_GH0Y_865_MONOMER or MetaCyc_GH0Y_1303_MONOMER or MetaCyc_GH0Y_2650_MONOMER.
- 2 H(+) + 2 reduced ferredoxin + 2-oxoglutarate + L-glutamine zwitterion ⇌ 2 oxidized ferredoxin + 2 L-glutamate in the intracellular. L-glutamate:ferredoxin oxidoreductase (transaminating) (EC 1.4.7.1), encoded by MetaCyc_GH0Y_5003_MONOMER.
- glycine + (6S)-5,6,7,8-tetrahydrofolate + NAD(+) ⇌ NADH(2-) + CO(2) + NH4(+) + (6R)-5,10-methylenetetrahydrofolate in the intracellular. glycine synthase (EC 1.4.4.2, 1.8.1.4, 2.1.2.10), encoded by Caul_4386 or Caul_4387 or MetaCyc_GH0Y_237_MONOMER.
- CO(2) + crotonoyl-CoA(4-) + NADPH ⇌ (2S)-ethylmalonyl-CoA + NADP(+) in the intracellular. ethylmalonyl-CoA:NADP+ oxidoreductase (decarboxylating) (EC 1.3.1.85), encoded by Caul_1067.
- (2S)-ethylmalonyl-CoA ⇌ (S)-ethylmalonyl-CoA in the intracellular. (2S)-ethylmalonyl-CoA epimerase (EC 5.1.99.1), encoded by Caul_2814.
- (S)-ethylmalonyl-CoA ⇌ methylsuccinyl-CoA in the intracellular. (2R)-ethylmalonyl-CoA CoA-carbonylmutase, encoded by Caul_0836.
- AH2 + mesaconyl-C1-CoA ⇌ methylsuccinyl-CoA + an oxidized electron acceptor in the intracellular. methylsuccinyl-CoA:acceptor 2,3-oxidoreductase, encoded by Caul_1059.
- AH2 + glyoxylate ⇌ glycolate + an oxidized electron acceptor in the intracellular. glycolate:acceptor 2-oxidoreductase (EC 1.1.99.14), encoded by Caul_5058.
- H(+) + NADH(2-) + glyoxylate ⇌ glycolate + NAD(+) in the intracellular. Glycolate:NAD+ oxidoreductase (EC 1.1.1.26, 1.1.1.29, 1.1.1.79), encoded by Caul_5058 or MetaCyc_GH0Y_5112_MONOMER.
- H2O + 2-phosphonatoglycolate(3-) ⇌ glycolate + phosphate in the intracellular. 2-Phosphoglycolate phosphohydrolase (EC 3.1.3.18), encoded by Caul_2488 or Caul_3547 or MetaCyc_GH0Y_3579_MONOMER.
- H(+) + NADPH + glyoxylate ⇌ glycolate + NADP(+) in the intracellular. glycolate:NADP+ oxidoreductase (EC 1.1.1.26, 1.1.1.79), encoded by Caul_5058.
- hydrogen peroxide + glyoxylate ⇌ glycolate + dioxygen in the intracellular. Glycolate:oxygen 2-oxidoreductase (EC 1.1.3.-, 1.1.3.15), encoded by Caul_5058.
- 2 H2O + dioxygen ⇌ 2 hydrogen peroxide in the intracellular. hydrogen-peroxide:hydrogen-peroxide oxidoreductase (EC 1.11.1.21, 1.11.1.6), encoded by Caul_0211 or MetaCyc_GH0Y_1080_MONOMER or MetaCyc_GH0Y_213_MONOMER.
- 2 H(+) + 3-phospho-D-glycerate + 2-phosphonatoglycolate(3-) ⇌ D-ribulose 1,5-bisphosphate(4-) + dioxygen in the intracellular. D-Ribulose 1,5-bisphosphate oxygenase (EC 4.1.1.-, 4.1.1.39), encoded by Caul_0145 or Caul_0705 or Caul_0706 or Caul_5021.
- H(+) + acetoacetyl-CoA(4-) + NADPH ⇌ (R)-3-hydroxybutanoyl-CoA(4-) + NADP(+) in the intracellular. (R)-3-Hydroxybutanoyl-CoA:NADP+ oxidoreductase (EC 1.1.1.36), encoded by Caul_1946 or Caul_4514.
- H2O + crotonoyl-CoA(4-) ⇌ (R)-3-hydroxybutanoyl-CoA(4-) in the intracellular. (3R)-3-Hydroxybutanoyl-CoA hydro-lyase (EC 1.1.1.36, 4.2.1.55), no gene assigned.
- H(+) + 3-hydroxypyruvate + NADPH ⇌ D-glycerate + NADP(+) in the intracellular. D-Glycerate:NADP+ 2-oxidoreductase (EC 1.1.1.79, 1.1.1.81, 1.1.1.92), encoded by Caul_5058.
- H(+) + 3-phospho-D-glycerate + ADP ⇌ D-glycerate + ATP in the intracellular. ATP:(R)-glycerate 3-phosphotransferase (EC 2.7.1.31), encoded by Caul_1663.
- H(+) + NADH(2-) + 3-hydroxypyruvate ⇌ D-glycerate + NAD(+) in the intracellular. D-Glycerate:NAD+ 2-oxidoreductase (EC 1.1.1.26, 1.1.1.29, 1.1.1.79, 1.1.1.81), encoded by Caul_5058.
- H(+) + NADH(2-) + oxaloacetate ⇌ NAD(+) + (S)-malate in the intracellular. (S)-malate:NAD+ oxidoreductase (EC 1.1.1.299, 1.1.1.37, 1.1.1.38), encoded by Caul_5004 or MetaCyc_GH0Y_2229_MONOMER.
- formate + NAD(+) ⇌ NADH(2-) + CO(2) in the intracellular. Formate:NAD+ oxidoreductase (EC 1.2.1.2), encoded by MetaCyc_GH0Y_1622_MONOMER.
- (6R)-5,10-methylenetetrahydrofolate + H2O + glycine ⇌ L-serine + (6S)-5,6,7,8-tetrahydrofolate in the intracellular. 5,10-Methylenetetrahydrofolate:glycine hydroxymethyltransferase (EC 2.1.2.1), encoded by Caul_3047 or Caul_4387 or MetaCyc_GH0Y_3929_MONOMER or MetaCyc_GH0Y_3074_MONOMER.
- L-serine + glyoxylate ⇌ glycine + 3-hydroxypyruvate in the intracellular. L-Serine:glyoxylate aminotransferase (EC 2.6.1.45), encoded by Caul_3047.
- 3-hydroxypyruvate ⇌ 2-hydroxy-3-oxopropanoate in the intracellular. hydroxypyruvate aldose-ketose-isomerase (EC 5.3.1.22), encoded by Caul_0431.
- H2O + 10-formyltetrahydrofolate(2-) ⇌ H(+) + formate + (6S)-5,6,7,8-tetrahydrofolate in the intracellular. 10-Formyltetrahydrofolate amidohydrolase (EC 3.5.1.10), encoded by Caul_1110 or Caul_2361 or MetaCyc_GH0Y_1114_MONOMER or MetaCyc_GH0Y_2377_MONOMER.
- H(+) + L-kynurenine zwitterion + formate ⇌ N-formyl-L-kynurenine zwitterion + H2O in the intracellular. N-Formyl-L-kynurenine amidohydrolase (EC 3.5.1.9), encoded by Caul_5243.
- formamide + H2O ⇌ NH4(+) + formate in the intracellular. Formamide amidohydrolase (EC 3.5.1.49), encoded by MetaCyc_GH0Y_1816_MONOMER or MetaCyc_GH0Y_3748_MONOMER.
- succinyl-CoA(5-) ⇌ (R)-methylmalonyl-CoA(5-) in the intracellular. (R)-Methylmalonyl-CoA CoA-carbonylmutase (EC 5.4.99.2), encoded by Caul_3629 or Caul_3630.
- (R)-methylmalonyl-CoA(5-) ⇌ (S)-methylmalonyl-CoA(5-) in the intracellular. Methylmalonyl-CoA epimerase (EC 5.1.99.1), encoded by Caul_2814.
- H(+) + (S)-methylmalonyl-CoA(5-) + ADP + phosphate ⇌ ATP + bicarbonate + propionyl-CoA(4-) in the intracellular. Propanoyl-CoA:carbon-dioxide ligase (ADP-forming) (EC 6.4.1.3), encoded by Caul_2999 or Caul_3000 or Caul_3163.
- glyoxylate + propionyl-CoA(4-) ⇌ (2R,3S)-β-methylmalyl-CoA in the intracellular. L-erythro-3-Methylmalyl-CoA glyoxylate-lyase (propanoyl-CoA-forming) (EC 4.1.3.24), encoded by Caul_0731.
- H2O + mesaconyl-C1-CoA ⇌ (2R,3S)-β-methylmalyl-CoA in the intracellular. R05076, encoded by Caul_5003.
- pyruvate + glyoxylate ⇌ 4-hydroxy-2-oxoglutarate(2-) in the intracellular. 4-hydroxy-2-oxoglutarate glyoxylate-lyase (pyruvate-forming) (EC 4.1.1.3, 4.1.2.14, 4.1.3.16), encoded by Caul_1760.

Genes: Caul_4990, MetaCyc_GH0Y_5044_MONOMER, Caul_0483, Caul_2787, Caul_4948, Caul_4949, Caul_1878, Caul_5000, MetaCyc_GH0Y_5002_MONOMER, MetaCyc_GH0Y_2804_MONOMER, MetaCyc_GH0Y_5001_MONOMER, Caul_5004, MetaCyc_GH0Y_2229_MONOMER, Caul_0126, Caul_1001, Caul_1270, Caul_1696, Caul_1953, Caul_2916, Caul_3311, Caul_3619, Caul_4010, Caul_4515, Caul_4519, Caul_4752, Caul_5144, Caul_2853, Caul_3944, Caul_3952, Caul_4564, MetaCyc_GH0Y_2875_MONOMER, MetaCyc_GH0Y_4001_MONOMER, Caul_1663, Caul_3047, Caul_4387, MetaCyc_GH0Y_3929_MONOMER, MetaCyc_GH0Y_3074_MONOMER, Caul_3629, Caul_3630, Caul_2814, Caul_2999, Caul_3000, Caul_3163, Caul_5243, Caul_0431, Caul_1760, Caul_1110, Caul_2361, MetaCyc_GH0Y_1114_MONOMER, MetaCyc_GH0Y_2377_MONOMER, Caul_5058, MetaCyc_GH0Y_5112_MONOMER, Caul_0731, Caul_2488, Caul_3547, MetaCyc_GH0Y_3579_MONOMER, Caul_1946, Caul_4514, Caul_1067, Caul_0836, Caul_1059, Caul_5003, Caul_4386, MetaCyc_GH0Y_237_MONOMER, Caul_0211, MetaCyc_GH0Y_1080_MONOMER, MetaCyc_GH0Y_213_MONOMER, Caul_0145, Caul_0705, Caul_0706, Caul_5021, MetaCyc_GH0Y_865_MONOMER, MetaCyc_GH0Y_1303_MONOMER, MetaCyc_GH0Y_2650_MONOMER, MetaCyc_GH0Y_1816_MONOMER, MetaCyc_GH0Y_3748_MONOMER, MetaCyc_GH0Y_5003_MONOMER, MetaCyc_GH0Y_1622_MONOMER

Subsystem: Glyoxylate and dicarboxylate metabolism